One subsystem of 1241982.8 (emmamglass/ProbioticsAndWomensHealth), a genome-scale metabolic model of Chryseobacterium nakagawai: 11 reactions and 23 genes.
The model file names no subsystems; reactions are grouped by the subsystem or pathway that their identifiers have in BiGG, VMH, KEGG or MetaCyc, so a group may be only a fragment of its pathway.
The model names genes by KEGG entries, such as bwh:A9C19_14770. These are probably homologs, not this organism's own genes.

1. glycine oxidase, EC 1.4.3.19
   Glycine => Iminoglycine + 2 H+  (cytosol)
   Genes: bwh:A9C19_14770 or fbu:UJ101_00970

2. Hydroxymethylpyrimidine Kinase (Phosphorylating), EC 2.7.1.49
   Toxopyrimidine + ATP <=> ADP + H+ + 4-Amino-5-phosphomethyl-2-methylpyrimidine  (cytosol)
   Genes: pdt:Prede_1751 or pro:HMPREF0669_01622 or cnk:EG343_19065 or pfus:ADJ77_06950 or pje:CRM71_07580 or pdn:HMPREF9137_0302 or pit:PIN17_A0736 or peo:AS203_08770 or poc:NCTC13071_01764

3. Hydroxymethylpyrimidine Phosphokinase, EC 2.7.4.7
   4-Amino-5-phosphomethyl-2-methylpyrimidine + ATP <=> ADP + 4-Amino-2-methyl-5-diphosphomethylpyrimidine  (cytosol)
   Genes: pdt:Prede_1751 or pro:HMPREF0669_01622 or cnk:EG343_19065 or pfus:ADJ77_06950 or pje:CRM71_07580 or pdn:HMPREF9137_0302 or pit:PIN17_A0736 or peo:AS203_08770 or poc:NCTC13071_01764

4. Tmp-Ppase, EC 2.5.1.3
   4-Methyl-5--2-phosphoethyl-thiazole + 4-Amino-2-methyl-5-diphosphomethylpyrimidine + H+ <=> Thiamine phosphate + PPi  (cytosol)
   Genes: cnk:EG343_12690 or cnk:EG343_19070 or cnk:EG343_12685

5. Rxnqt-4191.D, EC 3.1.3.-, 3.1.3.100, 3.1.3.2
   H2O + Thiamine phosphate => Thiamin + Phosphate + H+  (cytosol)
   Genes: psuu:Psuf_007680 or cnk:EG343_01905 or cnk:EG343_12140 or cnk:EG343_25310

6. Thiaminase I, EC 2.5.1.2
   Pyridine + Thiamin <=> Heteropyrithiamine + 4-Methyl-5--2-hydroxyethyl-thiazole  (cytosol)
   Genes: bps:BPSS1103

7. Thiamin Hydrolase, EC 3.5.99.2
   Toxopyrimidine + 4-Methyl-5--2-hydroxyethyl-thiazole => H2O + Thiamin  (cytosol)
   Genes: cnk:EG343_19060

8. Thiamine Pyrophosphokinase, EC 2.7.6.2
   ATP + Thiamin <=> AMP + TPP + H+  (cytosol)
   Genes: cnk:EG343_08270

9. Thiamin Diphosphate Phosphohydrolase, EC 3.6.1.15
   H2O + TPP <=> Phosphate + H+ + Thiamine phosphate  (cytosol)
   Genes: psuu:Psuf_007680 or cnk:EG343_25310

10. ATP:thiamin-phosphate phosphotransferase, EC 2.7.4.16
   ATP + Thiamine phosphate => ADP + TPP  (cytosol)
   Genes: cnk:EG343_14455

11. Hydroxyethylthiazole Kinase, EC 2.7.1.50
   ATP + 4-Methyl-5--2-hydroxyethyl-thiazole <=> ADP + H+ + 4-Methyl-5--2-phosphoethyl-thiazole  (cytosol)
   Genes: cnk:EG343_19075

Genes: cnk:EG343_12690, cnk:EG343_19070, cnk:EG343_12685, psuu:Psuf_007680, cnk:EG343_01905, cnk:EG343_12140, cnk:EG343_25310, bwh:A9C19_14770, fbu:UJ101_00970, pdt:Prede_1751, pro:HMPREF0669_01622, cnk:EG343_19065, pfus:ADJ77_06950, pje:CRM71_07580, pdn:HMPREF9137_0302, pit:PIN17_A0736, peo:AS203_08770, poc:NCTC13071_01764, bps:BPSS1103, cnk:EG343_19060, cnk:EG343_19075, cnk:EG343_08270, cnk:EG343_14455

Subsystem: Thiamine metabolism